Organism: Sus scrofa

Inferred computationally, by protein orthology, from the curated human pathway; names of forms and residue numbers follow that pathway's proteins.

Steps in order:

Reaction 1: Loading of dopamine into synaptic veiscles
Inputs: DA [cytosol]
Outputs: DA [clathrin-sculpted monoamine transport vesicle lumen]
Catalyst: SLC18A2 [clathrin-sculpted monoamine transport vesicle membrane], monoamine transmembrane transporter activity
Where:
  DA = dopaminium(1+)
PMID: 17766642, 8095030
Follows, from another pathway: Dopa is decarboxylated to dopamine
Followed by: step 2
Leads on, in another pathway, to: Dopamine is oxidised to noradrenaline; Dopamine synaptic vesicle docking and priming

Reaction 2: Noradrenalin synaptic vesicle docking and priming
Inputs: SNAP25 {S-palmitoyl-L-cysteine at 85, S-palmitoyl-L-cysteine at 88, S-palmitoyl-L-cysteine at 90, S-palmitoyl-L-cysteine at 92} [plasma membrane] + Noradrenalin loaded synaptic vesicle [clathrin-coated endocytic vesicle] + CPLX1 [cytosol] + RIMS1:UNC13B:BZRAP1:Alpha-liprin [plasma membrane] + STXBP1-1 [cytosol] + STX1A [plasma membrane]
Outputs: Docked Noradrenalin loaded synaptic vesicle [plasma membrane]
Catalyst: Noradrenalin loaded synaptic vesicle [clathrin-coated endocytic vesicle], SNARE binding
Where:
  Noradrenalin loaded synaptic vesicle = complex of SLC18A2, Homologues of RAB3A, SYT1, NAd, VAMP2
  Homologues of RAB3A = any of RAB3A
  NAd = (R)-noradrenaline(1+)
  RIMS1:UNC13B:BZRAP1:Alpha-liprin = complex of UNC13B, TSPOAP1, RIMS1, Alpha-liprins
  Alpha-liprins = any of PPFIA1, PPFIA2, PPFIA3, PPFIA4
  Docked Noradrenalin loaded synaptic vesicle = complex of SNAP25 {S-palmitoyl-L-cysteine at 85, S-palmitoyl-L-cysteine at 88, S-palmitoyl-L-cysteine at 90, S-palmitoyl-L-cysteine at 92}, Noradrenalin loaded synaptic vesicle, CPLX1, RIMS1:UNC13B:BZRAP1:Alpha-liprin, STXBP1-1, STX1A
PMID: 15935055, 9701566, 17301226
Followed by: step 3

Reaction 3: Release of noradrenaline at the synapse
Inputs: Docked Noradrenalin loaded synaptic vesicle [plasma membrane]
Outputs: SLC18A2 [plasma membrane] + Homologues of RAB3A [plasma membrane] + SNARE complex [plasma membrane] + SYT1 [plasma membrane] + CPLX1 [cytosol] + NAd [extracellular region] + RIMS1:UNC13B:BZRAP1:Alpha-liprin [plasma membrane] + STXBP1-1 [cytosol]
Catalyst: Docked Noradrenalin loaded synaptic vesicle [plasma membrane], SNARE binding
Where:
  SNARE complex = complex of SNAP25 {S-palmitoyl-L-cysteine at 85, S-palmitoyl-L-cysteine at 88, S-palmitoyl-L-cysteine at 90, S-palmitoyl-L-cysteine at 92}, VAMP2, STX1A
PMID: 17478680, 16990140, 12519779, 17891149
Followed by: step 4

Reaction 4: Uptake of Noradrenaline
Inputs: NAd [extracellular region]
Outputs: NAd [cytosol]
Catalyst: SLC22A1,SLC22A2 [plasma membrane], neurotransmitter transmembrane transporter activity
Where:
  SLC22A1,SLC22A2 = any of SLC22A2, SLC22A1
PMID: 9260930
Followed by: step 5

Reaction 5: Catabolism of Noradrenaline
Inputs: O2 [cytosol] + H2O [cytosol] + NAd [cytosol]
Outputs: H2O2 [cytosol] + NH3 [cytosol] + 3,4-dihydroxyphenylglycolaldehyde [cytoplasm]
Catalyst: MAOA:FAD [mitochondrial outer membrane], primary methylamine oxidase activity (EC 1.4.3.21)
Where:
  3,4-dihydroxyphenylglycolaldehyde = 3,4-dihydroxymandelaldehyde
  MAOA:FAD = complex of MAOA, FAD(3-)
PMID: 8211186

Genes (18): CPLX1, MAOA, PPFIA1, PPFIA2, PPFIA3, PPFIA4, RAB3A, RIMS1, SLC18A2, SLC22A1, SLC22A2, SNAP25, STX1A, STXBP1, SYT1, TSPOAP1, UNC13B, VAMP2

Pathway: Norepinephrine Neurotransmitter Release Cycle
Reactome R-SSC-181430; GO: neurotransmitter transport (GO:0006836)

Parent pathway: Neurotransmitter release cycle

PMID: 17478680, 12519779, 17891149